Pathway: beta-Alanine metabolism - Lysobacter yananisis
KEGG pathway lya00410
Organism: Lysobacter yananisis (Prokaryotes > Bacteria > other Gammaproteobacteria > Lysobacter)
Projected from a reference pathway through KEGG orthologs, so not all of it need apply to this organism.
Class: Metabolism > Metabolism of other amino acids

Reactions:
Propenoyl-CoA <=> 3-Hydroxypropionyl-CoA. 3-Hydroxypropionyl-CoA <=> Propenoyl-CoA + H2O (R03045, EC 4.2.1.17). Catalysed by 3-hydroxyacyl-CoA dehydrogenase / enoyl-CoA hydratase / 3-hydroxybutyryl-CoA epimerase: RDV84_23595.
3-Oxopropanoate => Acetyl-CoA. 3-Oxopropanoate + CoA + NAD+ <=> Acetyl-CoA + CO2 + NADH + H+ (R00705, EC 1.2.1.18, 1.2.1.27). Catalysed by malonate-semialdehyde dehydrogenase (acetylating) / methylmalonate-semialdehyde dehydrogenase: RDV84_03575.
3-Oxopropanoate => Acetyl-CoA. 3-Oxopropanoate + CoA + NADP+ <=> Acetyl-CoA + CO2 + NADPH + H+ (R00706, EC 1.2.1.18). Catalysed by malonate-semialdehyde dehydrogenase (acetylating) / methylmalonate-semialdehyde dehydrogenase: RDV84_03575.
beta-Alanine <=> 3-Oxopropanoate. beta-Alanine + 2-Oxoglutarate <=> 3-Oxopropanoate + L-Glutamate (R00908, EC 2.6.1.55). Catalysed by taurine---2-oxoglutarate transaminase: RDV84_03625.
beta-Alanine => Pantothenate. ATP + (R)-Pantoate + beta-Alanine <=> AMP + Diphosphate + Pantothenate (R02473, EC 6.3.2.1). Catalysed by pantoate--beta-alanine ligase: panC (RDV84_16695).
L-Aspartate => beta-Alanine. L-Aspartate <=> beta-Alanine + CO2 (R00489, EC 4.1.1.11). Catalysed by aspartate 1-decarboxylase: RDV84_16700.
